Regulon: Aradu.B5XXI targets
Species: Arachis duranensis
Database: PlantRegMap
Method: promoter motif matches that lie in conserved elements or pass the FunTFBS conservation filter

Targets with a functional binding site (FunTFBS) (20):
Aradu.24LYY, Aradu.2I2C0, Aradu.3E2SZ, Aradu.53X94, Aradu.724TL, Aradu.9T4H8, Aradu.A9JYJ, Aradu.C87QH, Aradu.CZW32, Aradu.F3F0R, Aradu.G1J98, Aradu.G5CNQ, Aradu.G6U2W, Aradu.N08YD, Aradu.QL7M2, Aradu.S0QPS, Aradu.S5UQ2, Aradu.T908D, Aradu.V7KPZ, Aradu.X6BWV

Targets with a motif in a conserved element (195):
Aradu.008V1, Aradu.00Z8E, Aradu.0C2XW, Aradu.0YP72, Aradu.0ZY8C, Aradu.12PI4, Aradu.141NL, Aradu.142WQ, Aradu.1AJ4F, Aradu.1DT27, Aradu.1E08A, Aradu.1N9W3, Aradu.1QN19, Aradu.1RS3V, Aradu.21CNU, Aradu.2376Y, Aradu.29AEB, Aradu.2F2F8, Aradu.2IP8A, Aradu.2QR5U, Aradu.2W9TG, Aradu.3141H, Aradu.36VCP, Aradu.3AI2Z, Aradu.420FT,
Aradu.42J3J, Aradu.477JJ, Aradu.47XL4, Aradu.4MH01, Aradu.529WM, Aradu.55BLM, Aradu.5LD1V, Aradu.5Y3NY, Aradu.60HKM, Aradu.62EBL, Aradu.643FZ, Aradu.69509, Aradu.69XBZ, Aradu.6D9LS, Aradu.6FR5V, Aradu.707Z5, Aradu.76V5M, Aradu.779UX, Aradu.7908M, Aradu.7A2RF, Aradu.86HKR, Aradu.88GDF, Aradu.8E8GF, Aradu.8IK9I, Aradu.8JW4M,
Aradu.8ML5D, Aradu.8RC5C, Aradu.91GFH, Aradu.94HB3, Aradu.95XQH, Aradu.9B02D, Aradu.9E85R, Aradu.9G1ER, Aradu.9IB3C, Aradu.9KC1H, Aradu.9P432, Aradu.9RZ6U, Aradu.9XX4W, Aradu.A059P, Aradu.A3EFP, Aradu.AB2YQ, Aradu.ADT2B, Aradu.AF1MF, Aradu.AFE12, Aradu.AZC7U, Aradu.B1BA2, Aradu.B3VU2, Aradu.B3Z15, Aradu.B41M6, Aradu.B4D3A,
Aradu.B561I, Aradu.BAA8F, Aradu.BI6TR, Aradu.BU1C4, Aradu.C0433, Aradu.C3HA1, Aradu.C9E56, Aradu.CLD51, Aradu.CLF24, Aradu.CN3VF, Aradu.CP2NF, Aradu.CP61L, Aradu.CU60X, Aradu.D039U, Aradu.D1DD6, Aradu.DES3N, Aradu.DF8UA, Aradu.DJQ8D, Aradu.DN2D2, Aradu.E1KPT, Aradu.EF3G2, Aradu.EFH8P, Aradu.EJE3Z, Aradu.ET8VH, Aradu.EZ25P,
Aradu.F2AKD, Aradu.F8PBT, Aradu.FEQ9B, Aradu.G19H7, Aradu.G3P0C, Aradu.H447Q, Aradu.H5XDC, Aradu.H6YZR, Aradu.H7D2E, Aradu.H9LWJ, Aradu.HK2NU, Aradu.HYG45, Aradu.I45ZR, Aradu.IFD9E, Aradu.ILI4X, Aradu.INB2E, Aradu.IYJ7N, Aradu.IZ6NY, Aradu.JAF9B, Aradu.JV6KT, Aradu.K0SUT, Aradu.K23U3, Aradu.K5PGN, Aradu.KD7QN, Aradu.KTD39,
Aradu.L195Q, Aradu.L542Q, Aradu.L5NBY, Aradu.L6509, Aradu.L9TS4, Aradu.LF8KX, Aradu.M7YQW, Aradu.MTW4D, Aradu.MU6BF, Aradu.N62XI, Aradu.N69PB, Aradu.NH6FA, Aradu.NVV3E, Aradu.P4HVI, Aradu.Q3CBB, Aradu.Q4YIY, Aradu.Q8T26, Aradu.QB3XY, Aradu.QVC80, Aradu.R7CBM, Aradu.RBV6Z, Aradu.RE718, Aradu.RI1GB, Aradu.RP61F, Aradu.RQH3E,
Aradu.RZ8EC, Aradu.S1N5F, Aradu.S5T1J, Aradu.S89WL, Aradu.T3AF1, Aradu.T6N43, Aradu.T8552, Aradu.T9YFU, Aradu.TBC3N, Aradu.TF8I2, Aradu.TK3HH, Aradu.TT7SA, Aradu.TZG12, Aradu.UD5RI, Aradu.UIC09, Aradu.UPY7V, Aradu.UQA0R, Aradu.UX37F, Aradu.V1MDS, Aradu.V220X, Aradu.V64MD, Aradu.V9IUA, Aradu.VB823, Aradu.VS07W, Aradu.VTB36,
Aradu.VU1J9, Aradu.W2UK2, Aradu.WF9M3, Aradu.WJ1IU, Aradu.WM3WA, Aradu.WQE4S, Aradu.WX9M5, Aradu.X6PXE, Aradu.XB8L9, Aradu.XD5SD, Aradu.XR6FZ, Aradu.XT75Q, Aradu.Y339V, Aradu.YPG9B, Aradu.YS103, Aradu.YTL0F, Aradu.Z2UHU, Aradu.Z80R6, Aradu.ZC8B7, Aradu.ZM0JI
